# Peroxisome - Anoxybacillus flavithermus
KEGG pathway afl04146
Organism: Anoxybacillus flavithermus (Prokaryotes > Bacteria > Bacilli > Anoxybacillus)
Projected from a reference pathway through KEGG orthologs, so not all of it need apply to this organism.
Class: Cellular Processes > Transport and catabolism

[Genes]
  lcfA (Aflv_0564): Acyl-CoA synthetase [K01897; EC 6.2.1.3]
  Aflv_2253: Acyl-CoA synthetase (AMP-forming)/AMP-acid ligase II [K01897; EC 6.2.1.3]
  icd (Aflv_0505): Isocitrate dehydrogenase [K00031; EC 1.1.1.42]
  Aflv_0183: Hydroxymethylglutaryl-CoA lyase [K01640; EC 4.1.3.4]
  Aflv_2392: Cu/Zn superoxide dismutase [K04565; EC 1.15.1.1]
  sodA (Aflv_0876): Superoxide dismutase [K04564; EC 1.15.1.1]
  sodF (Aflv_1031): Superoxide dismutase [K04564; EC 1.15.1.1]
